Organism: Alloyangia pacifica. Proteins placed by automatic annotation (unreviewed entries).

Member: glucose-1-phosphate adenylyltransferase (EC 2.7.7.27). Genes: glgC (SAMN04488050_101609, A0A1I6PKT3)
  alpha-D-glucose 1-phosphate + ATP + H(+) = ADP-alpha-D-glucose + diphosphate [RHEA:12120]
Member: starch synthase (EC 2.4.1.21). Genes: glgA (SAMN04488050_101610, A0A1I6PKV5)
  [(1->4)-alpha-D-glucosyl](n) + ADP-alpha-D-glucose = [(1->4)-alpha-D-glucosyl](n+1) + ADP + H(+) [RHEA:18189]
Other members. Genes: glgB (SAMN04488050_101608, A0A1I6PL32)

Pathway: glycogen biosynthesis (glycan biosynthesis) in Alloyangia pacifica.
